Organism: Ruegeria faecimaris. Proteins placed by automatic annotation (unreviewed entries).

Sub-pathway: iminoaspartate from L-aspartate (oxidase route)
Step 1 of 1: L-aspartate oxidase (EC 1.4.3.16). Genes: SAMN06265380_106126 (A0A521DJP3)
  L-aspartate + O2 = iminosuccinate + H2O2 [RHEA:25876]

Sub-pathway: nicotinate D-ribonucleotide from nicotinate
Step 1 of 1: nicotinate phosphoribosyltransferase (EC 6.3.4.21). Genes: pncB (SAMN06265380_11090, A0A521ED66)
  5-phospho-alpha-D-ribose 1-diphosphate + nicotinate + ATP + H2O = nicotinate beta-D-ribonucleotide + ADP + phosphate + diphosphate [RHEA:36163]

Sub-pathway: quinolinate from L-kynurenine
Step 2 of 3: kynureninase (EC 3.7.1.3). Genes: kynU (SAMN06265380_1011198, A0A521BTN0)
  L-kynurenine + H2O = anthranilate + L-alanine + H(+) [RHEA:16813]
  3-hydroxy-L-kynurenine + H2O = 3-hydroxyanthranilate + L-alanine + H(+) [RHEA:25143]

Sub-pathway: quinolinate from iminoaspartate
Step 1 of 1: quinolinate synthase (EC 2.5.1.72). Genes: nadA (SAMN06265380_106127, A0A521DK12)
  iminosuccinate + dihydroxyacetone phosphate = quinolinate + phosphate + 2 H2O + H(+) [RHEA:25888]

Sub-pathway: nicotinate D-ribonucleotide from quinolinate
Step 1 of 1: nicotinate-nucleotide diphosphorylase (carboxylating) (EC 2.4.2.19). Genes: SAMN06265380_106125 (A0A521DJN3)
  nicotinate beta-D-ribonucleotide + CO2 + diphosphate = quinolinate + 5-phospho-alpha-D-ribose 1-diphosphate + 2 H(+) [RHEA:12733]

Sub-pathway: deamido-NAD(+) from nicotinate D-ribonucleotide
Step 1 of 1: nicotinate-nucleotide adenylyltransferase (EC 2.7.7.18). Genes: nadD (SAMN06265380_102243, A0A521C8Q5)
  nicotinate beta-D-ribonucleotide + ATP + H(+) = deamido-NAD(+) + diphosphate [RHEA:22860]

Sub-pathway: NAD(+) from deamido-NAD(+) (L-Gln route)
Step 1 of 1: NAD(+) synthase (glutamine-hydrolyzing) (EC 6.3.5.1). Genes: nadE (SAMN06265380_102228, A0A521C8D0)
  deamido-NAD(+) + L-glutamine + ATP + H2O = L-glutamate + AMP + diphosphate + NAD(+) + H(+) [RHEA:24384]

Pathway: NAD(+) biosynthesis (cofactor biosynthesis) in Ruegeria faecimaris.
